Organism: Camellia fraterna. Proteins placed by automatic annotation (unreviewed entries).

Other members. Genes: dsx (A0A4P8L7H4)

Pathway: 1-deoxy-D-xylulose 5-phosphate biosynthesis (metabolic intermediate biosynthesis) in Camellia fraterna.
